Organism: Homo sapiens
Evidence: text mining, prediction, high-throughput screens or automatic expansion of pathway diagrams; not curated as such by hand

Text-mined or predicted regulation:
Transcription factors without a cited paper, each regulates transcription of [this gene product]: CEBPA, E2F1, FOXA1, HNF4A, MITF, TP53 [PAZAR, DoRothEA confidence D]; CTCF [ARACNe-GTEx, PAZAR, DoRothEA confidence D]

Target: SERAC1
Identifier: Q96JX3
Protein name: Protein SERAC1